Organism: Cardamine hirsuta
Source: MapMan bin assignment (PLAZA 5.0)

UDP-glucose:sterol glucosyltransferase (2):
CARHR035650, CARHR081610

MapMan bin: Lipid metabolism > phytosterol biosynthesis > phytosterol glycosylation
Identifier: 5.5.3
Parent bin: Lipid metabolism > phytosterol biosynthesis
Child terms with annotated genes: Lipid metabolism > phytosterol biosynthesis > phytosterol glycosylation > UDP-glucose:sterol glucosyltransferase (2)
